(R)-mevalonate biosynthesis in Odontophorus gujanensis

Class: Metabolic intermediate biosynthesis. Proteins placed by automatic annotation (unreviewed entries).

Sub-pathway: (R)-mevalonate from acetyl-CoA
Step 2 of 3: hydroxymethylglutaryl-CoA synthase (EC 2.3.3.10). Genes: Hmgcs1 (ODOGUJ_R14445, A0A7K9Y5U9), Hmgcs2 (ODOGUJ_R03288, A0A7K9Y7Q0)
  acetoacetyl-CoA + acetyl-CoA + H2O = (3S)-3-hydroxy-3-methylglutaryl-CoA + CoA + H(+) [RHEA:10188]
Step 3 of 3: hydroxymethylglutaryl-CoA reductase (NADPH) (EC 1.1.1.34). Genes: Hmgcr (ODOGUJ_R09412, A0A7K9YK08)
  (R)-mevalonate + 2 NADP(+) + CoA = (3S)-3-hydroxy-3-methylglutaryl-CoA + 2 NADPH + 2 H(+) [RHEA:15989]
